Organism: Schizosaccharomyces pombe

Inferred computationally, by protein orthology, from the curated human pathway; names of forms and residue numbers follow that pathway's proteins.

Steps (the source gives no order):

Step 1. AWAT1 transfers acyl group from acyl-CoA to ARACOH, forming wax esters
Reaction: ARACOH + Acyl-CoA → wax ester + CoA-SH
Compartment: endoplasmic reticulum lumen
Enzyme or catalyst: dga1(1-328) [endoplasmic reticulum membrane], long-chain-alcohol O-fatty-acyltransferase activity (EC 2.3.1.75)
Where:
  ARACOH = icosan-1-ol
  CoA-SH = coenzyme A(4-)
References, PMID: 15671038

Step 2. PLA2G4A (cPLA2) hydrolyzes phosphatidylcholine
Reaction: H2O [cytosol] + AA-PC [endoplasmic reticulum membrane] → H+ [cytosol] + AA [cytosol] + LysoPtdCho [endoplasmic reticulum membrane]
Enzyme or catalyst: Active PLA2:phosphatidylcholine [endoplasmic reticulum membrane], A2-type glycerophospholipase activity (EC 3.1.1.4)
Where:
  AA-PC = 1-acyl-2-arachidonoyl-sn-glycero-3-phosphocholine
  AA = arachidonate
  LysoPtdCho = 1-O-acyl-sn-glycero-3-phosphocholine
  Active PLA2:phosphatidylcholine = complex of Homologues of p-S505,S727-PLA2G4A, PC, Ca2+
  Homologues of p-S505,S727-PLA2G4A = any of phospho-plb3, phospho-plb4, p-S505,S727-PLA2G4A (SPBC1348.10c), phospho-plb1, phospho-plb2, phospho-plb5
  phospho-plb3: with O-phospho-L-serine at 505, O-phospho-L-serine at 727
  phospho-plb4: with O-phospho-L-serine at 505, O-phospho-L-serine at 727
  p-S505,S727-PLA2G4A (SPBC1348.10c): with O-phospho-L-serine at 505, O-phospho-L-serine at 727
  phospho-plb1: with O-phospho-L-serine at 505, O-phospho-L-serine at 727
  phospho-plb2: with O-phospho-L-serine at 505, O-phospho-L-serine at 727
  phospho-plb5: with O-phospho-L-serine at 505, O-phospho-L-serine at 727
  PC = 1,2-diacyl-sn-glycero-3-phosphocholine
References, PMID: 21247147, 21746768
Follows, from another pathway: Phospho-cPLA2 translocates to membranes when intracellular calcium levels increase

Genes (sub-pathways included) (18): SPAC19G12.09, SPAC26F1.07, SPAC3A11.10c, SPBC1348.10c, SPBC8E4.04, SPCC965.12, abc2, abc3, dga1, ggt1, ggt2, lap2, plb1, plb2, plb3, plb4, plb5, wos2

Pathway: Arachidonate metabolism
Reactome R-SPO-2142753; GO: arachidonate metabolic process (GO:0019369)

Part of: Fatty acid metabolism
Contains the pathways:
- Synthesis of Leukotrienes (LT) and Eoxins (EX)
- Synthesis of Prostaglandins (PG) and Thromboxanes (TX)

References, PMID: 19244215